Organism: Brassica napus
Source: MapMan bin assignment (PLAZA 5.0)

Genes assigned to this bin (2):
- A05p19710
- C05p32870

MapMan bin: RNA processing > organelle machinery > RNA modification > C-to-U RNA editing > PPR-type RNA editing factor activities > RNA editing factor (SLO1)
Identifier: 16.11.3.3.4.1
Parent bin: RNA processing > organelle machinery > RNA modification > C-to-U RNA editing > PPR-type RNA editing factor activities
